Organism: Herpetotheres cachinnans. Proteins placed by automatic annotation (unreviewed entries).

Member: tRNA carboxymethyluridine synthase (EC 2.3.1.311). Genes: Elp3 (HERCAC_R10088, A0A7L0GRW1)
  uridine(34) in tRNA + acetyl-CoA + S-adenosyl-L-methionine + H2O = 5-(carboxymethyl)uridine(34) in tRNA + 5'-deoxyadenosine + L-methionine + CoA + 2 H(+) [RHEA:61020]
Other members. Genes: Elp4 (HERCAC_R14726, A0A7L0GMQ1), Elp1 (HERCAC_R05581, A0A7L0GNQ0), Elp2 (HERCAC_R10358, A0A7L0GXM3), Elp6 (HERCAC_R05920, A0A7L0GYY5), Urm1 (HERCAC_R11016, A0A7L0GZ91)

Pathway: 5-methoxycarbonylmethyl-2-thiouridine-tRNA biosynthesis (trna modification) in Herpetotheres cachinnans.
